# Vitamin B6 metabolism - Salmo salar (Atlantic salmon)
KEGG pathway sasa00750
Organism: Salmo salar (Atlantic salmon) (Eukaryotes > Animals > Fishes > other Teleostei)
Derived from the reference map by orthology, which does not show that the pathway is active here.
Class: Metabolism > Metabolism of cofactors and vitamins

Reactions:
  2-Oxo-3-hydroxy-4-phosphobutanoate <=> O-Phospho-4-hydroxy-L-threonine. O-Phospho-4-hydroxy-L-threonine + 2-Oxoglutarate <=> 2-Oxo-3-hydroxy-4-phosphobutanoate + L-Glutamate (R05085, EC 2.6.1.52). Catalysed by phosphoserine aminotransferase: psat1 (106570960).
  Pyridoxine phosphate => Pyridoxal phosphate. Pyridoxine phosphate + Oxygen <=> Hydrogen peroxide + Pyridoxal phosphate (R00278, EC 1.4.3.5). Catalysed by pyridoxamine 5'-phosphate oxidase: pnpo (106579317), PNPO (106589290).
  Pyridoxal => Pyridoxal phosphate. ATP + Pyridoxal <=> ADP + Pyridoxal phosphate (R00174, EC 2.7.1.35). Catalysed by pyridoxine kinase: 106574311, pdxkb (106575087), PDXK (106582439), pdxka (106586273).
  Pyridoxal phosphate => Pyridoxal. Pyridoxal phosphate + H2O <=> Pyridoxal + Orthophosphate (R00173, EC 3.1.3.74). Catalysed by pyridoxal phosphatase: pdxp (100380361), 106580405; pyridoxal phosphate phosphatase PHOSPHO2: phop2 (100194828), 106574863.
  Pyridoxal => 4-Pyridoxate. Pyridoxal + Oxygen + H2O <=> 4-Pyridoxate + Hydrogen peroxide (R01709, EC 1.2.3.1). Catalysed by aldehyde oxidase: aox5 (106574294), aox6 (106575224).
  Pyridoxine <=> Pyridoxal. Pyridoxine + Oxygen <=> Pyridoxal + Hydrogen peroxide (R01711, EC 1.4.3.5). Catalysed by pyridoxamine 5'-phosphate oxidase: pnpo, PNPO.
  Pyridoxine => Pyridoxine phosphate. ATP + Pyridoxine <=> ADP + Pyridoxine phosphate (R01909, EC 2.7.1.35). Catalysed by pyridoxine kinase: 106574311, pdxkb, PDXK, pdxka.
  Pyridoxine phosphate => Pyridoxine. Pyridoxine + Orthophosphate <=> Pyridoxine phosphate + H2O (R01911, EC 3.1.3.74). Catalysed by pyridoxal phosphatase: pdxp, 106580405; pyridoxal phosphate phosphatase PHOSPHO2: phop2, 106574863.
  Pyridoxamine phosphate => Pyridoxal phosphate. Pyridoxamine phosphate + H2O + Oxygen <=> Pyridoxal phosphate + Ammonia + Hydrogen peroxide (R00277, EC 1.4.3.5). Catalysed by pyridoxamine 5'-phosphate oxidase: pnpo, PNPO.
  Pyridoxamine <=> Pyridoxal. Pyridoxamine + H2O + Oxygen <=> Pyridoxal + Ammonia + Hydrogen peroxide (R01710, EC 1.4.3.5). Catalysed by pyridoxamine 5'-phosphate oxidase: pnpo, PNPO.
  Pyridoxamine => Pyridoxamine phosphate. ATP + Pyridoxamine <=> ADP + Pyridoxamine phosphate (R02493, EC 2.7.1.35). Catalysed by pyridoxine kinase: 106574311, pdxkb, PDXK, pdxka.
  Pyridoxamine phosphate => Pyridoxamine. Pyridoxamine + Orthophosphate <=> Pyridoxamine phosphate + H2O (R02494, EC 3.1.3.74). Catalysed by pyridoxal phosphatase: pdxp, 106580405; pyridoxal phosphate phosphatase PHOSPHO2: phop2, 106574863.
